EMBL GEMs Deinococcus hopiensis KR 140: Oxidative Phosphorylation
Organism: Deinococcus hopiensis KR 140
10 reactions and 17 genes.
The model file names no subsystems; reactions are grouped by the subsystem or pathway that their identifiers have in BiGG, VMH, KEGG or MetaCyc, so a group may be only a fragment of its pathway.

- Ubiquinone-8 [cytosol] + D-Glucose [periplasm] + H2O [periplasm] → Ubiquinol-8 [cytosol] + D-Gluconate [periplasm] + H+ [periplasm]. Glucose dehydrogenase (ubiquinone-8 as acceptor) (periplasm), encoded by WP_084047922.1.
- L-Lactate + Ubiquinone-8 → Pyruvate + Ubiquinol-8 in the cytosol. L-Lactate dehydrogenase (ubiquinone) (EC 1.1.2.3), encoded by WP_084046675.1 and WP_084046677.1 and WP_084047123.1.
- L-Lactate + Menaquinone 8 → Menaquinol 8 + Pyruvate in the cytosol. L-Lactate dehydrogenase (menaquinone) (EC 1.1.2.3), encoded by WP_084046675.1 and WP_084046677.1 and WP_084047123.1.
- H+ + Menaquinone 8 + NADH → Menaquinol 8 + NAD+ in the cytosol. NADH dehydrogenase (menaquinone-8 & 0 protons), encoded by WP_084049992.1.
- H+ + NADPH + Ubiquinone-8 → NADP+ + Ubiquinol-8 in the cytosol. NADPH Quinone Reductase (Ubiquinone-8), encoded by WP_084046285.1 or WP_084051272.1.
- H+ + Menaquinone 8 + NADPH → Menaquinol 8 + NADP+ in the cytosol. NADPH Quinone Reductase (Menaquinone-8), encoded by WP_084049992.1.
- 2 H+ [cytosol] + Nitrate [cytosol] + Ubiquinol-8 [cytosol] → H2O [cytosol] + Nitrite [cytosol] + Ubiquinone-8 [cytosol] + 2 H+ [extracellular space]. Nitrate reductase (Ubiquinol-8), no gene assigned.
- 5 H+ + 3 NADH + Nitrite → 2 H2O + 3 NAD+ + Ammonium in the cytosol. Nitrite Reductase (NADH) (EC 1.7.1.4), encoded by WP_084048511.1 and WP_084049655.1 and WP_084049656.1.
- H+ + NADPH + Ubiquinone → NADP+ + Ubiquinol in the cytosol. QRr, encoded by WP_084045543.1.
- H+ + NADPH + Oxidized thioredoxin → NADP+ + Reduced thioredoxin in the cytosol. Thioredoxin reductase (NADPH) (EC 1.8.1.9), encoded by WP_084045000.1 or WP_084045815.1 or WP_084046836.1 or WP_084048954.1 or WP_084049671.1 or WP_084050706.1.